Sulfur relay system - Selaginella moellendorffii
KEGG pathway smo04122
Organism: Selaginella moellendorffii (Eukaryotes > Plants > other Vascular plants > Ferns)
Genes are placed on KEGG's reference pathway by orthology. The organism may not use every step.
Class: Genetic Information Processing > Folding, sorting and degradation

[Interactions and regulation (reference wiring, genes placed by orthology)]
- SELMODRAFT_105841 [iscS]/SELMODRAFT_233553 [iscS] activates SELMODRAFT_232646 [TST]/SELMODRAFT_89723 [TST].
- SELMODRAFT_232646 [TST]/SELMODRAFT_89723 [TST] activates SELMODRAFT_116179 [MOCS3]/SELMODRAFT_85168 [MOCS3].
- SELMODRAFT_100488 [CTU1]/SELMODRAFT_410069 [CTU1] activates SELMODRAFT_54556 [CTU2]/SELMODRAFT_54559 [CTU2].
- SELMODRAFT_105841 [iscS]/SELMODRAFT_233553 [iscS] activates SELMODRAFT_116179 [MOCS3]/SELMODRAFT_85168 [MOCS3].
- SELMODRAFT_75211 [URM1]/SELMODRAFT_91904 [URM1] activates SELMODRAFT_116179 [MOCS3]/SELMODRAFT_85168 [MOCS3].
- SELMODRAFT_104759 [MOCS2B]/SELMODRAFT_89901 [MOCS2B]/SELMODRAFT_89945 [MOCS2B] binds SELMODRAFT_116179 [MOCS3]/SELMODRAFT_85168 [MOCS3] and SELMODRAFT_104619 [MOCS2A]/SELMODRAFT_138571 [MOCS2A].

[Genes]
- SELMODRAFT_105841: hypothetical protein [K04487; EC 2.8.1.7]
- SELMODRAFT_233553: hypothetical protein [K04487; EC 2.8.1.7]
- SELMODRAFT_232646: hypothetical protein [K01011; EC 2.8.1.1, 2.8.1.2]
- SELMODRAFT_89723: hypothetical protein [K01011; EC 2.8.1.1, 2.8.1.2]
- SELMODRAFT_75211: hypothetical protein [K12161]
- SELMODRAFT_91904: hypothetical protein [K12161]
- SELMODRAFT_116179: hypothetical protein [K11996; EC 2.7.7.80, 2.8.1.11]
- SELMODRAFT_85168: hypothetical protein [K11996; EC 2.7.7.80, 2.8.1.11]
- SELMODRAFT_100488: hypothetical protein [K14168; EC 2.7.7.-]
- SELMODRAFT_410069: hypothetical protein [K14168; EC 2.7.7.-]
- SELMODRAFT_54556: hypothetical protein [K14169]
- SELMODRAFT_54559: hypothetical protein [K14169]
- SELMODRAFT_104619: hypothetical protein [K21232]
- SELMODRAFT_138571: hypothetical protein [K21232]
- SELMODRAFT_104759: hypothetical protein [K03635; EC 2.8.1.12]
- SELMODRAFT_89901: hypothetical protein [K03635; EC 2.8.1.12]
- SELMODRAFT_89945: hypothetical protein [K03635; EC 2.8.1.12]
- SELMODRAFT_112186: hypothetical protein [K03639; EC 4.1.99.22]
- SELMODRAFT_79056: hypothetical protein [K03639; EC 4.1.99.22]
- SELMODRAFT_234136: hypothetical protein [K03637; EC 4.6.1.17]
- SELMODRAFT_84976: hypothetical protein [K03637; EC 4.6.1.17]
